Carbohydrate-active enzymes of one genome, by CAZy family (locus or protein name [GenBank protein]).
Glycoside Hydrolases (GH) in 41 proteins; GlycosylTransferases (GT) in 52 proteins; Carbohydrate Esterases (CE) in 18 proteins; Carbohydrate-Binding Modules (CBM) in 5 proteins

GH3
  MNVI_19080 (BglS) [BBY06590.1]
  MNVI_19990 [BBY06681.1]
  MNVI_03440 [BBY05026.1]
GH5
  MNVI_32240 [BBY07906.1]
  MNVI_30090 [BBY07691.1]
  MNVI_21560 [BBY06838.1]
GH13
  MNVI_01870 (AglA) [BBY04869.1]
  MNVI_03650 (GlgE) [BBY05047.1]
  MNVI_41210 [BBY08803.1]
  MNVI_18090 (TreS) [BBY06491.1]
  MNVI_38320 (TreY) [BBY08514.1]
GH15
  MNVI_01040 (fragment) [BBY04786.1]
  MNVI_34970 (fragment) [BBY08179.1]
GH16
  MNVI_20770 [BBY06759.1]
  MNVI_42150 [BBY08897.1]
  MNVI_20780 [BBY06760.1]
GH38
  MNVI_24880 [BBY07170.1]
GH57
  MNVI_30950 [BBY07777.1]
GH65
  MNVI_35730 [BBY08255.1]
  MNVI_26810 [BBY07363.1]
GH76
  MNVI_21390 [BBY06821.1]
GH77
  MNVI_39880 (MalQ) [BBY08670.1]
GH92
  MNVI_24110 [BBY07093.1]
GH172
  MNVI_24420 [BBY07124.1]
GH178
  MNVI_42820 (fragment) [BBY08964.1]
GH183
  MNVI_13800 [BBY06062.1]
  MNVI_18220 [BBY06504.1]
  MNVI_14100 [BBY06092.1]
GHnc
  MNVI_41410 [BBY08823.1]
  MNVI_36450 (fragment) [BBY08327.1]
  MNVI_23830 [BBY07065.1]
  MNVI_06850 (LpqU) [BBY05367.1]
  MNVI_04810 [BBY05163.1]
  MNVI_01670 [BBY04849.1]
  MNVI_10910 [BBY05773.1]
  MNVI_16690 [BBY06351.1]
  MNVI_02370 [BBY04919.1]
  MNVI_11490 [BBY05831.1]
GT1
  MNVI_16010 (fragment) [BBY06283.1]
  MNVI_15820 [BBY06264.1]
  MNVI_33930 [BBY08075.1]
  MNVI_15570 [BBY06239.1]
  MNVI_15970 [BBY06279.1]
  MNVI_39930 (fragment) [BBY08675.1]
  MNVI_39920 [BBY08674.1]
  MNVI_15900 (fragment) [BBY06272.1]
  MNVI_15870 [BBY06269.1]
  MNVI_39910 [BBY08673.1]
  MNVI_30790 [BBY07761.1]
GT2
  MNVI_13130 [BBY05995.1]
  MNVI_15120 [BBY06194.1]
  MNVI_25270 (MftF) [BBY07209.1]
  MNVI_28140 (WbbL) [BBY07496.1]
  MNVI_32360 [BBY07918.1]
  MNVI_43000 [BBY08982.1]
  MNVI_32390 [BBY07921.1]
  MNVI_15460 (Glft2) [BBY06228.1]
GT4
  MNVI_32350 [BBY07917.1]
  MNVI_30940 [BBY07776.1]
  MNVI_22920 (MshA) [BBY06974.1]
  MNVI_39730 (fragment) [BBY08655.1]
  MNVI_36070 (PimA) [BBY08289.1]
  MNVI_44150 (PimB) [BBY09097.1]
  MNVI_23700 (MgtA) [BBY07052.1]
  MNVI_19710 [BBY06653.1]
  MNVI_04930 [BBY05175.1]
  MNVI_42800 [BBY08962.1]
GT9
  MNVI_29020 [BBY07584.1]
  MNVI_32440 [BBY07926.1]
  MNVI_32400 [BBY07922.1]
GT20
  MNVI_11670 (OtsA) [BBY05849.1]
GT28
  MNVI_43820 (MurG) [BBY09064.1]
GT35
  MNVI_03620 (GlgP) [BBY05044.1]
GT39
  MNVI_07160 (PmT) [BBY05398.1]
GT51
  MNVI_17440 (Pona1) [BBY06426.1]
  MNVI_13740 (Pona2) [BBY06056.1]
GT53
  MNVI_15320 (EmbB) [BBY06214.1]
  MNVI_15220 (EmbC) [BBY06204.1]
  MNVI_15300 (EmbA) [BBY06212.1]
GT81
  MNVI_04970 [BBY05179.1]
GT83
  MNVI_39080 [BBY08590.1]
  MNVI_20790 [BBY06761.1]
GT85
  MNVI_15210 (AftA) [BBY06203.1]
GT87
  MNVI_41980 [BBY08880.1]
  MNVI_44080 [BBY09090.1]
  MNVI_05340 (PimE) (fragment) [BBY05216.1]
GT89
  MNVI_15430 (AftB) [BBY06225.1]
GT119
  MNVI_43830 (FtsW) [BBY09065.1]
  MNVI_16850 (RodA) [BBY06367.1]
GTnc
  MNVI_32340 [BBY07916.1]
CE1
  MNVI_15410 (Mpt51) [BBY06223.1]
  MNVI_41460 (FbpB) [BBY08828.1]
  MNVI_15420 (FbpA) [BBY06224.1]
  MNVI_18110 (FbpC) [BBY06493.1]
CE4
  MNVI_06230 [BBY05305.1]
CE5
  MNVI_45450 [BBY09227.1]
  MNVI_45070 (Cut2_2) [BBY09189.1]
  MNVI_34820 [BBY08164.1]
  MNVI_32220 [BBY07904.1]
  MNVI_14340 [BBY06116.1]
  MNVI_21120 [BBY06794.1]
  MNVI_26280 [BBY07310.1]
  MNVI_14350 [BBY06117.1]
  MNVI_42330 (Cut2_1) [BBY08915.1]
  MNVI_26270 (Cut4) [BBY07309.1]
CE9
  MNVI_27250 (NagA) [BBY07407.1]
CE14
  MNVI_05240 (MshB) [BBY05206.1]
  MNVI_06380 (McA) [BBY05320.1]
CBM13
  MNVI_12470 [BBY05929.1]
CBM48+GH13
  MNVI_38310 (TreZ) [BBY08513.1]
  MNVI_03660 (GlgB) [BBY05048.1]
  MNVI_38330 (GlgX) [BBY08515.1]
CBM50
  MNVI_01620 [BBY04844.1]

The entry described above is Mycobacterium noviomagense JCM 16367.